A pathway in Equus caballus.

Interactions:
- Pyruvate [mitochondria] => Acetyl-CoA (mit) [mitochondria] (catalysed by PDHA1 [mitochondria])
- Acetyl-CoA (mit) [mitochondria] => Citrate
- Citrate => Acetyl-CoA (cyt) (catalysed by ACLY)
- Acetyl-CoA (cyt) => Malonyl-CoA (catalysed by ACACA)
- Malonyl-CoA => Palimitate (catalysed by FASN)
- Palimitate => Palimitate-CoA (catalysed by ACSBG1)
- Palimitate-CoA -> [Fatty acid elongation]
- Palimitate-CoA -> [Glycerolipid metabolism]
- Palimitate-CoA => [Glycerophospholipid metabolism]
- [Glycerolipid metabolism] -> TAG [vesicle]
- TAG [vesicle] => DAG [vesicle] (catalysed by PNPLA2)
- DAG [vesicle] => MAG [vesicle] (catalysed by LIPE)
- MAG [vesicle] => Free fatty acids
- BCAA [mitochondria] => BCFA (catalysed by BCKDHA [mitochondria])
- AKT (AKT3, AKT2, AKT1) stimulates ACLY
- Acetate => Acetyl-CoA (cyt) (catalysed by ACSS2)
- PKA regulatory subunit type I; PKA regulatory subunit type II; PKA catalytic subunit (PRKACG:PRKACA:PRKAR1A:PRKAR2B:PRKAR2A:PRKAR1B:PRKACB complex) stimulates ACLY
- PKA regulatory subunit type I; PKA regulatory subunit type II; PKA catalytic subunit (PRKACG:PRKACA:PRKAR1A:PRKAR2B:PRKAR2A:PRKAR1B:PRKACB complex) stimulates ABHD5
- PKA regulatory subunit type I; PKA regulatory subunit type II; PKA catalytic subunit (PRKACG:PRKACA:PRKAR1A:PRKAR2B:PRKAR2A:PRKAR1B:PRKACB complex) stimulates LIPE
- ABHD5 stimulates PNPLA2 (dashed line)
- AMPK subunit α; AMPK subunit β; AMPK subunit γ (PRKAG3:PRKAG1:PRKAA1:PRKAB2:PRKAB1:PRKAA2:PRKAG2 complex) -| ACACA
- HILPDA -| PNPLA2 (PMID 29256392)
- PLIN1 -| LIPE (dashed line; PMID 23399566)

Genes and proteins (28): AKT3, PLIN1, HILPDA, PNPLA2, LIPE, ACACA, PRKAG3, PDHA1, PRKAG1, ABHD5, BCKDHA, FASN, ACLY, PRKAA1, ACSS2, PRKAB2, AKT2, PRKAB1, PRKAA2, AKT1, PRKAG2, ACSBG1, PRKACA, PRKAR1A, PRKAR2B, PRKAR2A, PRKAR1B, PRKACB

Metabolites: BCAA, BCFA, Pyruvate, Acetyl-CoA (mit), Citrate, Acetyl-CoA (cyt), Malonyl-CoA, Palimitate, Palimitate-CoA, Acetate, TAG, DAG, MAG, Free fatty acids

Pathway name: Lipid metabolism pathway
Organism: Equus caballus. WikiPathways WP3965.
This pathway was inferred from Homo sapiens pathway WP3965.gpml (WP3965_r137668) with a 96.0% conversion rate.
Classified as: obesity; lipid metabolic pathway; white fat cell

Lipid metabolism is the break down or storage of fats for energy.  These fats are obtained from food or synthesized by an animal's liver. Lipid metabolism occurs in plants, though the processes differ in some ways compared to animals. Lipogenesis is the process of synthesizing fats. Lipid metabolism often begins with hydrolysis, which occurs when a chemical breaks down as a reaction to coming in contact with water. Since lipids (fats) are hydrophobic, hydrolysis in lipid metabolism occurs in the cytoplasm which ends up creating glycerol and fatty acids. Due to the hydrophobic nature of lipids they require special transport proteins known as lipoproteins, which are hydrophilic. Lipoproteins are categorized by their density levels. The varying densities between the types of lipoproteins are characteristic to what type of fats they transport. Some lipoproteins are synthesized in the liver; others originate elsewhere.
Description source: Wikipedia.

Proteins on this pathway have targeted assays available via the CPTAC Assay Portal.

Linked pathways: Glycerolipid metabolism; Fatty acid elongation; Glycerophospholipid metabolism
Diagram labels: Mitochondria; rate limiting step; Lipogenesis; Lipolysis; Lipid droplet
Notes on components:
- ACACA: P:S23,P:S29,P:S79,P:S47,P:S49
- BCAA: Branched-chain amino acid
- ACLY: P:S455,P:S653,P:S1090
- ACSS2: P:S30,P:S263,P:S267
- BCFA: Branched-chain fatty acid
- MAG: Monoglyceride
References:
- Asfa AS et al. (2016) Phosphoprotein network analysis of white adipose tissues unveils deregulated pathways in response to high-fat diet. Sci Rep. PMID 27180971
- Zhang X et al. (2017) Inhibition of intracellular lipolysis promotes human cancer cell adaptation to hypoxia. Elife. PMID 29256392
- Grahn TH et al. (2013) FSP27 and PLIN1 interaction promotes the formation of large lipid droplets in human adipocytes. Biochem Biophys Res Commun. PMID 23399566